Cell wall organisation > cellulose > cellulose synthase complex (CSC) > microtubule-dependent CSC insertion > microtubule-interacting protein (CC)
Brassica napus, MapMan bin assignment (PLAZA 5.0)

Identifier: 21.1.1.4.1
Parent bin: Cell wall organisation > cellulose > cellulose synthase complex (CSC) > microtubule-dependent CSC insertion

Genes assigned to this bin (4):
A08p06080 A10p06770 C06p01540 C08p06860
